# Carbohydrate metabolism > starch metabolism > biosynthesis > starch synthase activities

Organism: Cucumis sativus L.
Source: MapMan bin assignment (PLAZA 5.0)

Carbohydrate metabolism > starch metabolism > biosynthesis > starch synthase activities > starch synthase (SSII) (1):
- CsaV3_3G041330

Carbohydrate metabolism > starch metabolism > biosynthesis > starch synthase activities > starch synthase (SSIII) (1):
CsaV3_1G010740

Carbohydrate metabolism > starch metabolism > biosynthesis > starch synthase activities > starch synthase (SSIV) (1):
CsaV3_6G051510

Carbohydrate metabolism > starch metabolism > biosynthesis > starch synthase activities > starch synthase (SS5) (1):
CsaV3_6G044620

Carbohydrate metabolism > starch metabolism > biosynthesis > starch synthase activities > granule-bound starch (amylose) synthase (1):
- CsaV3_5G001560

Carbohydrate metabolism > starch metabolism > biosynthesis > starch synthase activities > amylose biosynthesis regulatory scaffold protein (1):
CsaV3_3G021180

Identifier: 3.2.2.4
Parent bin: Carbohydrate metabolism > starch metabolism > biosynthesis
Child terms with annotated genes: Carbohydrate metabolism > starch metabolism > biosynthesis > starch synthase activities > starch synthase (SSII) (1); Carbohydrate metabolism > starch metabolism > biosynthesis > starch synthase activities > starch synthase (SSIII) (1); Carbohydrate metabolism > starch metabolism > biosynthesis > starch synthase activities > starch synthase (SSIV) (1); Carbohydrate metabolism > starch metabolism > biosynthesis > starch synthase activities > starch synthase (SS5) (1); Carbohydrate metabolism > starch metabolism > biosynthesis > starch synthase activities > granule-bound starch (amylose) synthase (1); Carbohydrate metabolism > starch metabolism > biosynthesis > starch synthase activities > amylose biosynthesis regulatory scaffold protein (1)
